1852372.3 (emmamglass/ProbioticsAndWomensHealth): Fatty acid biosynthesis
Organism: Varibaculum massiliense
8 reactions and 6 genes.
The model file names no subsystems; reactions are grouped by the subsystem or pathway that their identifiers have in BiGG, VMH, KEGG or MetaCyc, so a group may be only a fragment of its pathway.
The model names genes by KEGG entries, such as tbw:NCTC13354_01342. These are probably homologs, not this organism's own genes.

1. (3R)-3-Hydroxypalmitoyl-[acyl-carrier-protein]:NADP+ oxidoreductase, EC 1.1.1.100, 2.3.1.85, 2.3.1.86
   NADP + R-3-hydroxypalmitoyl-acyl-carrierprotein- + 2 H+ <-> NADPH + 3-oxohexadecanoyl-acp  (cytosol)
   Genes: tbw:NCTC13354_01342 or dwd:DSCW_59060

2. 3-Oxo-Dodecanoyl-[Acyl-Carrier Protein] Reductase, EC 1.1.1.100, 2.3.1.85, 2.3.1.86
   D-3-Hydroxydodecanoyl-[acp] + NADP <-> 3-oxododecanoyl-acp + NADPH  (cytosol)
   Genes: tbw:NCTC13354_01342 or dwd:DSCW_59060

3. (3R)-3-Hydroxydecanoyl-[acyl-carrier-protein]:NADP+ oxidoreductase, EC 1.1.1.100, 2.3.1.85, 2.3.1.86
   (R)-3-Hydroxydecanoyl-[acyl-carrier protein] + NADP <-> 3-oxodecanoyl-acp + NADPH + H+  (cytosol)
   Genes: tbw:NCTC13354_01342 or dwd:DSCW_59060

4. (3R)-3-Hydroxybutanoyl-[acyl-carrier protein]:NADP+ oxidoreductase, EC 1.1.1.100, 2.3.1.85, 2.3.1.86
   (R)-3-Hydroxybutanoyl-[acyl-carrier protein] + NADP <-> Acetoacetyl-ACP + NADPH  (cytosol)
   Genes: tbw:NCTC13354_01342 or dwd:DSCW_59060

5. 3-Oxo-Meristoyl-[Acyl-Carrier Protein] Reductase, EC 1.1.1.100, 2.3.1.85, 2.3.1.86
   HMA + NADP <-> 3-oxotetradecanoyl-acp + NADPH  (cytosol)
   Genes: tbw:NCTC13354_01342 or dwd:DSCW_59060

6. (3R)-3-Hydroxyoctanoyl-[acyl-carrier-protein]:NADP+ oxidoreductase, EC 1.1.1.100, 2.3.1.85, 2.3.1.86
   (R)-3-Hydroxyoctanoyl-[acyl-carrier protein] + NADP <-> 3-oxooctanoyl-acp + NADPH + H+  (cytosol)
   Genes: tbw:NCTC13354_01342 or dwd:DSCW_59060

7. 3-Hydroxyhexanoyl-[Acyl-Carrier Protein] Reductase, EC 1.1.1.100, 2.3.1.85, 2.3.1.86
   D-3-Hydroxyhexanoyl-[acp] + NADP <-> 3-Oxohexanoyl-[acp] + NADPH  (cytosol)
   Genes: tbw:NCTC13354_01342 or dwd:DSCW_59060

8. Acyl-Coenzyme A Ligase, EC 6.2.1.3
   Palmitate + ATP + CoA -> Palmitoyl-CoA + PPi + AMP + H+  (cytosol)
   Genes: acq:AM609_08540 or acq:AM609_08535 or tbw:NCTC13354_01348 or pih:UB51_18945

Genes: tbw:NCTC13354_01342, dwd:DSCW_59060, acq:AM609_08540, acq:AM609_08535, tbw:NCTC13354_01348, pih:UB51_18945